One subsystem of EMBL GEMs Bacillus solimangrovi GH2 4, a genome-scale metabolic model of Bacillus solimangrovi GH2 4: 101 reactions and 27 genes.
The model file names no subsystems; reactions are grouped by the subsystem or pathway that their identifiers have in BiGG, VMH, KEGG or MetaCyc, so a group may be only a fragment of its pathway.

reaction | equation | compartment | EC | gene rule | PMID
2-Acyl-sn-glycero-3-phosphatidate (n-C12:0) transporter via facilitated diffusion (periplasm) | 2-dodecanoyl-sn-glycerol 3-phosphate [periplasm] => 2-dodecanoyl-sn-glycerol 3-phosphate [cytosol] | several | - | - | -
2-Acyl-sn-glycero-3-phosphatidate (n-C14:0) transporter via facilitated diffusion (periplasm) | 2-tetradecanoyl-sn-glycerol 3-phosphate [periplasm] => 2-tetradecanoyl-sn-glycerol 3-phosphate [cytosol] | several | - | - | -
2-Acyl-sn-glycero-3-phosphatidate (n-C14:1) transporter via facilitated diffusion (periplasm) | 2-tetradec-7-enoyl-sn-glycerol 3-phosphate [periplasm] => 2-tetradec-7-enoyl-sn-glycerol 3-phosphate [cytosol] | several | - | - | -
2-Acyl-sn-glycero-3-phosphatidate (n-C16:1) transporter via facilitated diffusion (periplasm) | 2-hexadec-9-enoyl-sn-glycerol 3-phosphate [periplasm] => 2-hexadec-9-enoyl-sn-glycerol 3-phosphate [cytosol] | several | - | - | -
2-Acyl-sn-glycero-3-phosphatidate (n-C18:0) transporter via facilitated diffusion (periplasm) | 2-octadecanoyl-sn-glycerol 3-phosphate [periplasm] => 2-octadecanoyl-sn-glycerol 3-phosphate [cytosol] | several | - | - | -
2-Acyl-sn-glycero-3-phosphatidate (n-C18:1) transporter via facilitated diffusion (periplasm) | 2-octadec-11-enoyl-sn-glycerol 3-phosphate [periplasm] => 2-octadec-11-enoyl-sn-glycerol 3-phosphate [cytosol] | several | - | - | -
2-Acyl-sn-glycero-3-phosphoethanolamine (n-C12:0) transporter via facilitated diffusion (periplasm) | 2-Acyl-sn-glycero-3-phosphoethanolamine (n-C12:0) [periplasm] => 2-Acyl-sn-glycero-3-phosphoethanolamine (n-C12:0) [cytosol] | several | - | - | -
2-Acyl-sn-glycero-3-phosphoethanolamine (n-C14:0) transporter via facilitated diffusion (periplasm) | 2-Acyl-sn-glycero-3-phosphoethanolamine (n-C14:0) [periplasm] => 2-Acyl-sn-glycero-3-phosphoethanolamine (n-C14:0) [cytosol] | several | - | - | -
2-Acyl-sn-glycero-3-phosphoethanolamine (n-C14:1) transporter via facilitated diffusion (periplasm) | 2-Acyl-sn-glycero-3-phosphoethanolamine (n-C14:1) [periplasm] => 2-Acyl-sn-glycero-3-phosphoethanolamine (n-C14:1) [cytosol] | several | - | - | -
2-Acyl-sn-glycero-3-phosphoethanolamine (n-C16:0) transporter via facilitated diffusion (periplasm) | 2-Acyl-sn-glycero-3-phosphoethanolamine (n-C16:0) [periplasm] => 2-Acyl-sn-glycero-3-phosphoethanolamine (n-C16:0) [cytosol] | several | - | - | -
2-Acyl-sn-glycero-3-phosphoethanolamine (n-C16:1) transporter via facilitated diffusion (periplasm) | 2-Acyl-sn-glycero-3-phosphoethanolamine (n-C16:1) [periplasm] => 2-Acyl-sn-glycero-3-phosphoethanolamine (n-C16:1) [cytosol] | several | - | - | -
2-Acyl-sn-glycero-3-phosphoethanolamine (n-C18:0) transporter via facilitated diffusion (periplasm) | 2-Acyl-sn-glycero-3-phosphoethanolamine (n-C18:0) [periplasm] => 2-Acyl-sn-glycero-3-phosphoethanolamine (n-C18:0) [cytosol] | several | - | - | -
2-Acyl-sn-glycero-3-phosphoethanolamine (n-C18:1) transporter via facilitated diffusion (periplasm) | 2-Acyl-sn-glycero-3-phosphoethanolamine (n-C18:1) [periplasm] => 2-Acyl-sn-glycero-3-phosphoethanolamine (n-C18:1) [cytosol] | several | - | - | -
2-Acyl-sn-glycero-3-phosphoglycerol (n-C12:0) transporter via facilitated diffusion (periplasm) | 2-Acyl-sn-glycero-3-phosphoglycerol (n-C12:0) [periplasm] => 2-Acyl-sn-glycero-3-phosphoglycerol (n-C12:0) [cytosol] | several | - | - | -
2-Acyl-sn-glycero-3-phosphoglycerol (n-C14:0) transporter via facilitated diffusion (periplasm) | 2-Acyl-sn-glycero-3-phosphoglycerol (n-C14:0) [periplasm] => 2-Acyl-sn-glycero-3-phosphoglycerol (n-C14:0) [cytosol] | several | - | - | -
2-Acyl-sn-glycero-3-phosphoglycerol (n-C14:1) transporter via facilitated diffusion (periplasm) | 2-Acyl-sn-glycero-3-phosphoglycerol (n-C14:1) [periplasm] => 2-Acyl-sn-glycero-3-phosphoglycerol (n-C14:1) [cytosol] | several | - | - | -
2-Acyl-sn-glycero-3-phosphoglycerol (n-C16:0) transporter via facilitated diffusion (periplasm) | 2-Acyl-sn-glycero-3-phosphoglycerol (n-C16:0) [periplasm] => 2-Acyl-sn-glycero-3-phosphoglycerol (n-C16:0) [cytosol] | several | - | - | -
2-Acyl-sn-glycero-3-phosphoglycerol (n-C16:1) transporter via facilitated diffusion (periplasm) | 2-Acyl-sn-glycero-3-phosphoglycerol (n-C16:1) [periplasm] => 2-Acyl-sn-glycero-3-phosphoglycerol (n-C16:1) [cytosol] | several | - | - | -
2-Acyl-sn-glycero-3-phosphoglycerol (n-C18:0) transporter via facilitated diffusion (periplasm) | 2-Acyl-sn-glycero-3-phosphoglycerol (n-C18:0) [periplasm] => 2-Acyl-sn-glycero-3-phosphoglycerol (n-C18:0) [cytosol] | several | - | - | -
2-Acyl-sn-glycero-3-phosphoglycerol (n-C18:1) transporter via facilitated diffusion (periplasm) | 2-Acyl-sn-glycero-3-phosphoglycerol (n-C18:1) [periplasm] => 2-Acyl-sn-glycero-3-phosphoglycerol (n-C18:1) [cytosol] | several | - | - | -
2DHGLCNkt tpp | H+ [periplasm] + 2-Dehydro-D-gluconate [periplasm] => H+ [cytosol] + 2-Dehydro-D-gluconate [cytosol] | several | - | - | -
H+/Isovalerate symport (periplasm) | H+ [periplasm] + 3-Methylbutanoic acid [periplasm] => H+ [cytosol] + 3-Methylbutanoic acid [cytosol] | several | - | WP_069716677.1 | -
Na+/Isovalerate symport (periplasm) | Sodium [periplasm] + 3-Methylbutanoic acid [periplasm] => Sodium [cytosol] + 3-Methylbutanoic acid [cytosol] | several | - | WP_069716677.1 | -
3OXOADPt LPAREN pp RPAREN | H+ [periplasm] + 3-Oxoadipate [periplasm] <=> H+ [cytosol] + 3-Oxoadipate [cytosol] | several | - | - | -
4-hydroxybenzoaldehyde transport in via proton symport  (periplasm) | H+ [periplasm] + 4-Hydroxybenzaldehyde [periplasm] => H+ [cytosol] + 4-Hydroxybenzaldehyde [cytosol] | several | - | - | -
4 hydroxyphenylacetate transport in via proton symport periplasm | H+ [periplasm] + 4-Hydroxyphenylacetate [periplasm] => H+ [cytosol] + 4-Hydroxyphenylacetate [cytosol] | several | - | WP_069715919.1 | -
Acetoacetate transport via proton symport  (periplasm) | Acetoacetate [periplasm] + H+ [periplasm] <=> Acetoacetate [cytosol] + H+ [cytosol] | several | - | WP_069716624.1 | -
Acetate reversible transport via proton symport (periplasm) | Acetate [periplasm] + H+ [periplasm] <=> Acetate [cytosol] + H+ [cytosol] | several | - | WP_069716677.1 | -
Na+/Acetate symport (periplasm) | Acetate [periplasm] + Sodium [periplasm] <=> Acetate [cytosol] + Sodium [cytosol] | several | - | WP_069716677.1 | -
L-arginine transport via ABC system (periplasm) | ATP [cytosol] + H2O [cytosol] + L-Arginine [periplasm] => ADP [cytosol] + L-Arginine [cytosol] + H+ [cytosol] + Phosphate [cytosol] | several | 3.6.3.21 | WP_069718584.1 and WP_069718585.1 | -
L-asparagine reversible transport via proton symport (periplasm) | L-Asparagine [periplasm] + H+ [periplasm] <=> L-Asparagine [cytosol] + H+ [cytosol] | several | - | WP_069715598.1 | -
Butyrate transport via proton symport, reversible (periplasm) | Butyrate (n-C4:0) [periplasm] + H+ [periplasm] <=> Butyrate (n-C4:0) [cytosol] + H+ [cytosol] | several | - | WP_069716624.1 or WP_069716677.1 | -
Butyrate transport via sodium symport (periplasm) | Butyrate (n-C4:0) [periplasm] + Sodium [periplasm] => Butyrate (n-C4:0) [cytosol] + Sodium [cytosol] | several | - | WP_069716677.1 | -
Benzaldehyde transport in via proton symport (periplasm) | H+ [periplasm] + Benzaldehyde [periplasm] => H+ [cytosol] + Benzaldehyde [cytosol] | several | - | - | -
CO2 transporter via diffusion (periplasm) | CO2 [periplasm] <=> CO2 [cytosol] | several | - | none (spontaneous) | -
Cytidine transport in via proton symport (periplasm) | Cytidine [periplasm] + H+ [periplasm] <=> Cytidine [cytosol] + H+ [cytosol] | several | - | - | -
Ethanol reversible transport via diffusion (periplasm) | Ethanol [periplasm] <=> Ethanol [cytosol] | several | - | none (spontaneous) | -
Sn-glycerol-3-phosphoglycerol transport via ABC system (periplasm) | ATP [cytosol] + H2O [cytosol] + Glycerophosphoglycerol [periplasm] => ADP [cytosol] + Glycerophosphoglycerol [cytosol] + H+ [cytosol] + Phosphate [cytosol] | several | - | - | -
D-galacturonate transport via proton symport, reversible (periplasm) | D-Galacturonate [periplasm] + H+ [periplasm] <=> D-Galacturonate [cytosol] + H+ [cytosol] | several | - | WP_069716728.1 | -
D-glucose transport via PEP:Pyr PTS (periplasm) | Phosphoenolpyruvate [cytosol] + D-Glucose [periplasm] => D-Glucose 6-phosphate [cytosol] + Pyruvate [cytosol] | several | - | - | -
Pyruvate reversible transport via proton symport (periplasm) | H+ [periplasm] + Pyruvate [periplasm] <=> H+ [cytosol] + Pyruvate [cytosol] | several | - | WP_069716677.1 | -
D-glucuronate transport via proton symport, reversible (periplasm) | D-Glucuronate [periplasm] + H+ [periplasm] <=> D-Glucuronate [cytosol] + H+ [cytosol] | several | - | WP_069716728.1 | -
Glycerol transport via channel (periplasm) | Glycerol [cytosol] <=> Glycerol [periplasm] | several | - | none (spontaneous) | -
H2O transport via diffusion (periplasm) | H2O [periplasm] <=> H2O [cytosol] | several | - | none (spontaneous) | -
Hydrogen transport diffusion (periplasm) | H2 [periplasm] <=> H2 [cytosol] | several | - | none (spontaneous) | -
Hexanoate transport via proton symport, reversible (periplasm) | H+ [periplasm] + Hexanoate (n-C6:0) [periplasm] <=> H+ [cytosol] + Hexanoate (n-C6:0) [cytosol] | several | - | WP_069716624.1 | -
L-histidine transport via ABC system (periplasm) | ATP [cytosol] + H2O [cytosol] + L-Histidine [periplasm] => ADP [cytosol] + H+ [cytosol] + L-Histidine [cytosol] + Phosphate [cytosol] | several | 3.6.3.21 | WP_069718584.1 and WP_069718585.1 | -
L-histidine reversible transport via proton symport (periplasm) | H+ [periplasm] + L-Histidine [periplasm] <=> H+ [cytosol] + L-Histidine [cytosol] | several | - | WP_069715598.1 | -
L-isoleucine transport via ABC system (periplasm) | ATP [cytosol] + H2O [cytosol] + L-Isoleucine [periplasm] => ADP [cytosol] + H+ [cytosol] + L-Isoleucine [cytosol] + Phosphate [cytosol] | several | - | WP_069717116.1 and WP_069717117.1 and WP_069717129.1 and WP_069717130.1 and WP_069717131.1 | -
L-leucine transport via ABC system (periplasm) | ATP [cytosol] + H2O [cytosol] + L-Leucine [periplasm] => ADP [cytosol] + H+ [cytosol] + L-Leucine [cytosol] + Phosphate [cytosol] | several | - | WP_069717116.1 and WP_069717117.1 and WP_069717129.1 and WP_069717130.1 and WP_069717131.1 | -
L-lysine transport via ABC system (periplasm) | ATP [cytosol] + H2O [cytosol] + L-Lysine [periplasm] => ADP [cytosol] + H+ [cytosol] + L-Lysine [cytosol] + Phosphate [cytosol] | several | 3.6.3.21 | WP_069718584.1 and WP_069718585.1 | -
Methanol reversible transport via diffusion (periplasm) | Methanol [periplasm] <=> Methanol [cytosol] | several | - | none (spontaneous) | -
Nitrogen exchange, diffusion (periplasm) | Nitrogen [periplasm] <=> Nitrogen [cytosol] | several | - | - | -
Oxalate:Formate antiporter (periplasm) | Formate [cytosol] + Oxalate [periplasm] <=> Oxalate [cytosol] + Formate [periplasm] | several | - | - | -
Phosphatidate transport via ABC system (n-C12:0, periplasm) | ATP [cytosol] + H2O [cytosol] + 1,2-didodecanoyl-sn-glycerol 3-phosphate [cytosol] => ADP [cytosol] + H+ [cytosol] + Phosphate [cytosol] + 1,2-didodecanoyl-sn-glycerol 3-phosphate [periplasm] | several | - | WP_069715834.1 or WP_069718657.1 | -
Phosphatidate transport via ABC system (n-C14:0, periplasm) | ATP [cytosol] + H2O [cytosol] + 1,2-ditetradecanoyl-sn-glycerol 3-phosphate [cytosol] => ADP [cytosol] + H+ [cytosol] + Phosphate [cytosol] + 1,2-ditetradecanoyl-sn-glycerol 3-phosphate [periplasm] | several | - | WP_069715834.1 or WP_069718657.1 | -
Phosphatidate transport via ABC system (n-C14:1, periplasm) | ATP [cytosol] + H2O [cytosol] + 1,2-ditetradec-7-enoyl-sn-glycerol 3-phosphate [cytosol] => ADP [cytosol] + H+ [cytosol] + Phosphate [cytosol] + 1,2-ditetradec-7-enoyl-sn-glycerol 3-phosphate [periplasm] | several | - | WP_069715834.1 or WP_069718657.1 | -
Phosphatidate transport via ABC system (n-C16:0, periplasm) | ATP [cytosol] + H2O [cytosol] + 1,2-dihexadecanoyl-sn-glycerol 3-phosphate [cytosol] => ADP [cytosol] + H+ [cytosol] + Phosphate [cytosol] + 1,2-dihexadecanoyl-sn-glycerol 3-phosphate [periplasm] | several | - | WP_069715834.1 or WP_069718657.1 | -
Phosphatidate transport via ABC system (n-C16:1, periplasm) | ATP [cytosol] + H2O [cytosol] + 1,2-dihexadec-9-enoyl-sn-glycerol 3-phosphate [cytosol] => ADP [cytosol] + H+ [cytosol] + Phosphate [cytosol] + 1,2-dihexadec-9-enoyl-sn-glycerol 3-phosphate [periplasm] | several | - | WP_069715834.1 or WP_069718657.1 | -
Phosphatidate transport via ABC system (n-C18:0, periplasm) | ATP [cytosol] + H2O [cytosol] + 1,2-dioctadecanoyl-sn-glycerol 3-phosphate [cytosol] => ADP [cytosol] + H+ [cytosol] + Phosphate [cytosol] + 1,2-dioctadecanoyl-sn-glycerol 3-phosphate [periplasm] | several | - | WP_069715834.1 or WP_069718657.1 | -
Phosphatidate transport via ABC system (n-C18:1, periplasm) | ATP [cytosol] + H2O [cytosol] + 1,2-dioctadec-11-enoyl-sn-glycerol 3-phosphate [cytosol] => ADP [cytosol] + H+ [cytosol] + Phosphate [cytosol] + 1,2-dioctadec-11-enoyl-sn-glycerol 3-phosphate [periplasm] | several | - | WP_069715834.1 or WP_069718657.1 | -
Phosphatidylethanolamine transport via ABC system (n-C12:0, periplasm) | ATP [cytosol] + H2O [cytosol] + Phosphatidylethanolamine (didodecanoyl, n-C12:0) [cytosol] => ADP [cytosol] + H+ [cytosol] + Phosphate [cytosol] + Phosphatidylethanolamine (didodecanoyl, n-C12:0) [periplasm] | several | - | WP_069715834.1 or WP_069718657.1 | -
Phosphatidylethanolamine transport via ABC system (n-C14:0, periplasm) | ATP [cytosol] + H2O [cytosol] + Phosphatidylethanolamine (ditetradecanoyl, n-C14:0) [cytosol] => ADP [cytosol] + H+ [cytosol] + Phosphate [cytosol] + Phosphatidylethanolamine (ditetradecanoyl, n-C14:0) [periplasm] | several | - | WP_069715834.1 or WP_069718657.1 | -
Phosphatidylethanolamine transport via ABC system (n-C14:1, periplasm) | ATP [cytosol] + H2O [cytosol] + Phosphatidylethanolamine (ditetradec-7-enoyl, n-C14:1) [cytosol] => ADP [cytosol] + H+ [cytosol] + Phosphate [cytosol] + Phosphatidylethanolamine (ditetradec-7-enoyl, n-C14:1) [periplasm] | several | - | WP_069715834.1 or WP_069718657.1 | -
Phosphatidylethanolamine transport via ABC system (n-C16:0, periplasm) | ATP [cytosol] + H2O [cytosol] + Phosphatidylethanolamine (dihexadecanoyl, n-C16:0) [cytosol] => ADP [cytosol] + H+ [cytosol] + Phosphate [cytosol] + Phosphatidylethanolamine (dihexadecanoyl, n-C16:0) [periplasm] | several | - | WP_069715834.1 or WP_069718657.1 | -
Phosphatidylethanolamine transport via ABC system (n-C16:1, periplasm) | ATP [cytosol] + H2O [cytosol] + Phosphatidylethanolamine (dihexadec-9enoyl, n-C16:1) [cytosol] => ADP [cytosol] + H+ [cytosol] + Phosphate [cytosol] + Phosphatidylethanolamine (dihexadec-9enoyl, n-C16:1) [periplasm] | several | - | WP_069715834.1 or WP_069718657.1 | -
Phosphatidylethanolamine transport via ABC system (n-C18:0, periplasm) | ATP [cytosol] + H2O [cytosol] + Phosphatidylethanolamine (dioctadecanoyl, n-C18:0) [cytosol] => ADP [cytosol] + H+ [cytosol] + Phosphate [cytosol] + Phosphatidylethanolamine (dioctadecanoyl, n-C18:0) [periplasm] | several | - | WP_069715834.1 or WP_069718657.1 | -
Phosphatidylethanolamine transport via ABC system (n-C18:1, periplasm) | ATP [cytosol] + H2O [cytosol] + Phosphatidylethanolamine (dioctadec-11-enoyl, n-C18:1) [cytosol] => ADP [cytosol] + H+ [cytosol] + Phosphate [cytosol] + Phosphatidylethanolamine (dioctadec-11-enoyl, n-C18:1) [periplasm] | several | - | WP_069715834.1 or WP_069718657.1 | -
Phosphatidylglycerol transport via ABC system (n-C12:0, periplasm) | ATP [cytosol] + H2O [cytosol] + Phosphatidylglycerol (didodecanoyl, n-C12:0) [cytosol] => ADP [cytosol] + H+ [cytosol] + Phosphate [cytosol] + Phosphatidylglycerol (didodecanoyl, n-C12:0) [periplasm] | several | - | WP_069715834.1 or WP_069718657.1 | -
Phosphatidylglycerol transport via ABC system (n-C14:0, periplasm) | ATP [cytosol] + H2O [cytosol] + Phosphatidylglycerol (ditetradecanoyl, n-C14:0) [cytosol] => ADP [cytosol] + H+ [cytosol] + Phosphate [cytosol] + Phosphatidylglycerol (ditetradecanoyl, n-C14:0) [periplasm] | several | - | WP_069715834.1 or WP_069718657.1 | -
Phosphatidylglycerol transport via ABC system (n-C14:1, periplasm) | ATP [cytosol] + H2O [cytosol] + Phosphatidylglycerol (ditetradec-7-enoyl, n-C14:1) [cytosol] => ADP [cytosol] + H+ [cytosol] + Phosphate [cytosol] + Phosphatidylglycerol (ditetradec-7-enoyl, n-C14:1) [periplasm] | several | - | WP_069715834.1 or WP_069718657.1 | -
Phosphatidylglycerol transport via ABC system (n-C16:0, periplasm) | ATP [cytosol] + H2O [cytosol] + Phosphatidylglycerol (dihexadecanoyl, n-C16:0) [cytosol] => ADP [cytosol] + H+ [cytosol] + Phosphate [cytosol] + Phosphatidylglycerol (dihexadecanoyl, n-C16:0) [periplasm] | several | - | WP_069715834.1 or WP_069718657.1 | -
Phosphatidylglycerol transport via ABC system (n-C16:1, periplasm) | ATP [cytosol] + H2O [cytosol] + Phosphatidylglycerol (dihexadec-9-enoyl, n-C16:1) [cytosol] => ADP [cytosol] + H+ [cytosol] + Phosphate [cytosol] + Phosphatidylglycerol (dihexadec-9-enoyl, n-C16:1) [periplasm] | several | - | WP_069715834.1 or WP_069718657.1 | -
Phosphatidylglycerol transport via ABC system (n-C18:0, periplasm) | ATP [cytosol] + H2O [cytosol] + Phosphatidylglycerol (dioctadecanoyl, n-C18:0) [cytosol] => ADP [cytosol] + H+ [cytosol] + Phosphate [cytosol] + Phosphatidylglycerol (dioctadecanoyl, n-C18:0) [periplasm] | several | - | WP_069715834.1 or WP_069718657.1 | -
Phosphatidylglycerol transport via ABC system (n-C18:1, periplasm) | ATP [cytosol] + H2O [cytosol] + Phosphatidylglycerol (dioctadec-11-enoyl, n-C18:1) [cytosol] => ADP [cytosol] + H+ [cytosol] + Phosphate [cytosol] + Phosphatidylglycerol (dioctadec-11-enoyl, n-C18:1) [periplasm] | several | - | WP_069715834.1 or WP_069718657.1 | -
Phosphatidylglycerophosphate transport via ABC system (n-C12:0, periplasm) | ATP [cytosol] + H2O [cytosol] + Phosphatidylglycerophosphate (didodecanoyl, n-C12:0) [cytosol] => ADP [cytosol] + H+ [cytosol] + Phosphate [cytosol] + Phosphatidylglycerophosphate (didodecanoyl, n-C12:0) [periplasm] | several | - | WP_069715834.1 or WP_069718657.1 | -
Phosphatidylglycerophosphate transport via ABC system (n-C14:0, periplasm) | ATP [cytosol] + H2O [cytosol] + Phosphatidylglycerophosphate (ditetradecanoyl, n-C14:0) [cytosol] => ADP [cytosol] + H+ [cytosol] + Phosphate [cytosol] + Phosphatidylglycerophosphate (ditetradecanoyl, n-C14:0) [periplasm] | several | - | WP_069715834.1 or WP_069718657.1 | -
Phosphatidylglycerophosphate transport via ABC system (n-C18:0, periplasm) | ATP [cytosol] + H2O [cytosol] + Phosphatidylglycerophosphate (dioctadecanoyl, n-C18:0) [cytosol] => ADP [cytosol] + H+ [cytosol] + Phosphate [cytosol] + Phosphatidylglycerophosphate (dioctadecanoyl, n-C18:0) [periplasm] | several | - | WP_069715834.1 or WP_069718657.1 | -
Phosphatidylglycerophosphate transport via ABC system (n-C18:1, periplasm) | ATP [cytosol] + H2O [cytosol] + Phosphatidylglycerophosphate (dioctadec-11-enoyl, n-C18:1) [cytosol] => ADP [cytosol] + H+ [cytosol] + Phosphate [cytosol] + Phosphatidylglycerophosphate (dioctadec-11-enoyl, n-C18:1) [periplasm] | several | - | WP_069715834.1 or WP_069718657.1 | -
Protoheme transport via ABC system (periplasm) | ATP [cytosol] + H2O [cytosol] + Protoheme [cytosol] => ADP [cytosol] + H+ [cytosol] + Phosphate [cytosol] + Protoheme [periplasm] | several | 3.6.3.41 | WP_069718494.1 and WP_069718495.1 and WP_069718502.1 | -
H+/Propionate symporter (periplasm) | H+ [periplasm] + Propionate (n-C3:0) [periplasm] => H+ [cytosol] + Propionate (n-C3:0) [cytosol] | several | - | WP_069716677.1 | -
Na+/Propionate symporter (periplasm) | Sodium [periplasm] + Propionate (n-C3:0) [periplasm] => Sodium [cytosol] + Propionate (n-C3:0) [cytosol] | several | - | WP_069716601.1 or WP_069716677.1 | -
3-phenylpropionate transport via proton symport, reversible (periplasm) | H+ [periplasm] + Phenylpropanoate [periplasm] <=> H+ [cytosol] + Phenylpropanoate [cytosol] | several | - | WP_069718052.1 | -
L-proline reversible transport via proton symport (periplasm) | H+ [periplasm] + L-Proline [periplasm] <=> H+ [cytosol] + L-Proline [cytosol] | several | - | - | -
Na+/Proline-L symporter (periplasm) | Sodium [periplasm] + L-Proline [periplasm] => Sodium [cytosol] + L-Proline [cytosol] | several | - | WP_069716601.1 | -
Pyruvate transport via sodium symport | Sodium [periplasm] + Pyruvate [periplasm] => Sodium [cytosol] + Pyruvate [cytosol] | several | - | WP_069716677.1 | -
Salmochelin S4 transport via ABC system periplasm | ATP [cytosol] + H2O [cytosol] + Salmochelin-S4 [cytosol] => ADP [cytosol] + H+ [cytosol] + Phosphate [cytosol] + Salmochelin-S4 [periplasm] | several | - | WP_083249250.1 | -
L-serine via sodium symport (periplasm) | Sodium [periplasm] + L-Serine [periplasm] => Sodium [cytosol] + L-Serine [cytosol] | several | - | WP_069715692.1 | -
Taurine transport via ABC system (periplasm) | ATP [cytosol] + H2O [cytosol] + Taurine [periplasm] => ADP [cytosol] + H+ [cytosol] + Phosphate [cytosol] + Taurine [cytosol] | several | 3.6.3.36 | - | -
L-threonine reversible transport via proton symport (periplasm) | H+ [periplasm] + L-Threonine [periplasm] <=> H+ [cytosol] + L-Threonine [cytosol] | several | - | - | -
L-threonine  via sodium symport (periplasm) | Sodium [periplasm] + L-Threonine [periplasm] => Sodium [cytosol] + L-Threonine [cytosol] | several | - | WP_069715692.1 | -
L-tyrosine reversible transport via proton symport (periplasm) | H+ [periplasm] + L-Tyrosine [periplasm] <=> H+ [cytosol] + L-Tyrosine [cytosol] | several | - | WP_069715598.1 | -
Uridine transport in via proton symport (periplasm) | H+ [periplasm] + Uridine [periplasm] <=> H+ [cytosol] + Uridine [cytosol] | several | - | - | -
L-valine transport via ABC system (periplasm) | ATP [cytosol] + H2O [cytosol] + L-Valine [periplasm] => ADP [cytosol] + H+ [cytosol] + Phosphate [cytosol] + L-Valine [cytosol] | several | - | WP_069717116.1 and WP_069717117.1 and WP_069717129.1 and WP_069717130.1 and WP_069717131.1 | -
D-xylose transport via ABC system (periplasm) | ATP [cytosol] + H2O [cytosol] + D-Xylose [periplasm] => ADP [cytosol] + H+ [cytosol] + Phosphate [cytosol] + D-Xylose [cytosol] | several | - | WP_069716113.1 and WP_069716114.1 and WP_083249048.1 | -
L-cysteine uptake via ABC system (periplasm) | ATP [cytosol] + H2O [cytosol] + L-Cysteine [periplasm] => ADP [cytosol] + L-Cysteine [cytosol] + H+ [cytosol] + Phosphate [cytosol] | several | 3.6.3.21 | - | -
L-cysteine export via facilitated transport | L-Cysteine [cytosol] => L-Cysteine [periplasm] | several | - | WP_069718590.1 | -
D-arabinose transport via proton symport (periplasm) | H+ [periplasm] + D Arabinose [periplasm] => H+ [cytosol] + D Arabinose [cytosol] | several | - | - | -
D-arabinose transport via proton antiport (periplasm) | H+ [periplasm] + D Arabinose [cytosol] => H+ [cytosol] + D Arabinose [periplasm] | several | - | WP_069718080.1 | -
Glutathione export via ABC system (cytoplasm to periplasm) | ATP [cytosol] + Reduced glutathione [cytosol] + H2O [cytosol] => ADP [cytosol] + H+ [cytosol] + Phosphate [cytosol] + Reduced glutathione [periplasm] | several | - | WP_069715833.1 | -
Reduced glutathione via ABC system (periplasm) | ATP [cytosol] + H2O [cytosol] + Reduced glutathione [periplasm] => ADP [cytosol] + Reduced glutathione [cytosol] + H+ [cytosol] + Phosphate [cytosol] | several | - | - | -

Genes: WP_069716677.1, WP_069715919.1, WP_069716624.1, WP_069718584.1, WP_069718585.1, WP_069715598.1, WP_069718590.1, WP_069718080.1, WP_069716728.1, WP_069715833.1, WP_069717116.1, WP_069717117.1, WP_069717129.1, WP_069717130.1, WP_069717131.1, WP_069715834.1, WP_069718657.1, WP_069718494.1, WP_069718495.1, WP_069718502.1, WP_069716601.1, WP_069718052.1, WP_083249250.1, WP_069715692.1, WP_069716113.1, WP_069716114.1, WP_083249048.1

Subsystem: Transport, Inner Membrane